# One carbon pool by folate - Kosakonia oryzae
KEGG pathway kor00670
Organism: Kosakonia oryzae (Prokaryotes > Bacteria > Enterobacteria > Kosakonia)
Projected from a reference pathway through KEGG orthologs, so not all of it need apply to this organism.
Class: Metabolism > Metabolism of cofactors and vitamins

## Cysteine biosynthesis, homocysteine + serine => cysteine (module M00338, complete in this genome)
1. L-Serine + L-Homocysteine => L-Cystathionine. L-Serine + L-Homocysteine <=> L-Cystathionine + H2O (R01290, EC 4.2.1.22). Catalysed by cystathionine beta-synthase: AWR26_04440, AWR26_22585.
2. L-Cystathionine => L-Cysteine. L-Cystathionine + H2O <=> L-Cysteine + Ammonia + 2-Oxobutanoate (R01001, EC 4.4.1.1). Catalysed by cystathionine gamma-lyase: AWR26_04435.

## C1-unit interconversion, prokaryotes (module M00140, partly present)
1. Tetrahydrofolate <=> 5,10-Methylenetetrahydrofolate. 5,10-Methylenetetrahydrofolate + Glycine + H2O <=> Tetrahydrofolate + L-Serine (R00945, EC 2.1.2.1). Catalysed by glycine hydroxymethyltransferase: glyA (AWR26_06670).
2. 5,10-Methylenetetrahydrofolate <=> 5,10-Methenyltetrahydrofolate. 5,10-Methylenetetrahydrofolate + NADP+ <=> 5,10-Methenyltetrahydrofolate + NADPH (R01220, EC 1.5.1.5). Catalysed by methylenetetrahydrofolate dehydrogenase (NADP+) / methenyltetrahydrofolate cyclohydrolase: folD (AWR26_18830).
3. 5,10-Methenyltetrahydrofolate <=> 10-Formyltetrahydrofolate. 5,10-Methenyltetrahydrofolate + H2O <=> 10-Formyltetrahydrofolate + H+ (R01655, EC 3.5.4.9). Catalysed by methylenetetrahydrofolate dehydrogenase (NADP+) / methenyltetrahydrofolate cyclohydrolase: folD.
4. 10-Formyltetrahydrofolate <=> Tetrahydrofolate. Reaction R00943. No gene is listed for this step.

## Further reactions
  L-Methionine => S-Adenosyl-L-methionine. Orthophosphate + Diphosphate + S-Adenosyl-L-methionine <=> ATP + L-Methionine + H2O (R00177, EC 2.5.1.6). Catalysed by S-adenosylmethionine synthetase: metK (AWR26_03990).
  5-Methyltetrahydrofolate <=> Tetrahydrofolate. 5-Methyltetrahydrofolate + L-Homocysteine <=> Tetrahydrofolate + L-Methionine (R00946, EC 2.1.1.13). Catalysed by 5-methyltetrahydrofolate--homocysteine methyltransferase: metH (AWR26_23855).
  Tetrahydrofolate <=> 5,10-Methylenetetrahydrofolate. [Protein]-S8-aminomethyldihydrolipoyllysine + Tetrahydrofolate <=> Dihydrolipoylprotein + 5,10-Methylenetetrahydrofolate + Ammonia (R04125, EC 2.1.2.10). Catalysed by glycine cleavage system T protein (aminomethyltransferase): gcvT (AWR26_04105).
  5,10-Methylenetetrahydrofolate <=> Dihydrofolate. dUMP + 5,10-Methylenetetrahydrofolate <=> Dihydrofolate + dTMP (R02101, EC 2.1.1.45). Catalysed by thymidylate synthase: thyA (AWR26_04620).
  Dihydrofolate <=> Tetrahydrofolate. Tetrahydrofolate + NAD+ <=> Dihydrofolate + NADH + H+ (R00936, EC 1.5.1.3). Catalysed by dihydrofolate reductase: folA (AWR26_21215).
  Dihydrofolate <=> Tetrahydrofolate. Tetrahydrofolate + NADP+ <=> Dihydrofolate + NADPH + H+ (R00939, EC 1.5.1.3). Catalysed by dihydrofolate reductase: folA.
  5,10-Methylenetetrahydrofolate => 5-Methyltetrahydrofolate. 5-Methyltetrahydrofolate + NAD+ <=> 5,10-Methylenetetrahydrofolate + NADH + H+ (R07168, EC 1.5.1.54). Catalysed by methylenetetrahydrofolate reductase (NADH): metF (AWR26_25585).
  5,10-Methenyltetrahydrofolate => Folinic acid. Folinic acid <=> 5,10-Methenyltetrahydrofolate + H2O (R02300, EC 2.1.2.10). Catalysed by glycine cleavage system T protein (aminomethyltransferase): gcvT.
  Folinic acid => 5,10-Methenyltetrahydrofolate. ATP + Folinic acid + H+ <=> ADP + Orthophosphate + 5,10-Methenyltetrahydrofolate (R02301, EC 6.3.3.2). Catalysed by 5-formyltetrahydrofolate cyclo-ligase: AWR26_04070.
  5,10-Methenyltetrahydrofolate => Tetrahydrofolate. 5'-Phosphoribosylglycinamide + 5,10-Methenyltetrahydrofolate + H2O <=> 5'-Phosphoribosyl-N-formylglycinamide + Tetrahydrofolate (R04326, EC 2.1.2.2). Catalysed by phosphoribosylglycinamide formyltransferase 1: purN (AWR26_06930).
  10-Formyltetrahydrofolate => Tetrahydrofolate. 10-Formyltetrahydrofolate + H2O <=> Formate + Tetrahydrofolate (R00944, EC 3.5.1.10). Catalysed by formyltetrahydrofolate deformylase: purU (AWR26_11670).
  10-Formyltetrahydrofolate <=> Tetrahydrofolate. 10-Formyltetrahydrofolate + 5'-Phosphoribosylglycinamide <=> Tetrahydrofolate + 5'-Phosphoribosyl-N-formylglycinamide (R04325, EC 2.1.2.2). Catalysed by phosphoribosylglycinamide formyltransferase 1: purN.
  10-Formyltetrahydrofolate <=> Tetrahydrofolate. 10-Formyltetrahydrofolate + 1-(5'-Phosphoribosyl)-5-amino-4-imidazolecarboxamide <=> Tetrahydrofolate + 1-(5'-Phosphoribosyl)-5-formamido-4-imidazolecarboxamide (R04560, EC 2.1.2.3). Catalysed by phosphoribosylaminoimidazolecarboxamide formyltransferase / IMP cyclohydrolase: purH (AWR26_25295).
  L-Homocysteine => L-Methionine. S-Methyl-L-methionine + L-Homocysteine <=> 2 L-Methionine (R11063, EC 2.1.1.10). Catalysed by homocysteine S-methyltransferase: mmuM (AWR26_22190).
  Folate => Tetrahydrofolate. Tetrahydrofolate + 2 NAD+ <=> Folate + 2 NADH + 2 H+ (R00937, EC 1.5.1.3). Catalysed by dihydrofolate reductase: folA.
  Folate => Tetrahydrofolate. Tetrahydrofolate + 2 NADP+ <=> Folate + 2 NADPH + 2 H+ (R00940, EC 1.5.1.3). Catalysed by dihydrofolate reductase: folA.
  Folate <=> Dihydrofolate. Dihydrofolate + NAD+ <=> Folate + NADH + H+ (R02235, EC 1.5.1.3). Catalysed by dihydrofolate reductase: folA.
  Folate <=> Dihydrofolate. Dihydrofolate + NADP+ <=> Folate + NADPH + H+ (R02236, EC 1.5.1.3). Catalysed by dihydrofolate reductase: folA.

## Other genes on the map
  gcvP (AWR26_04115): aminomethyl-transferring glycine dehydrogenase [K00281; EC 1.4.4.2]
  lpdA (AWR26_20895): dihydrolipoyl dehydrogenase [K00382; EC 1.8.1.4]
  gcvH (AWR26_04110): glycine cleavage system protein GcvH [K02437]

## Modules complete in this genome
  Tetrahydrofolate biosynthesis, GTP => THF (M00126)
  Cysteine biosynthesis, homocysteine + serine => cysteine (M00338)
  Glycine cleavage system (M00621)
